Organism: Cohnella fermenti. Proteins placed by automatic annotation (unreviewed entries).

Sub-pathway: menaquinol from 1,4-dihydroxy-2-naphthoate
Step 2 of 2: demethylmenaquinone methyltransferase (EC 2.1.1.163). Genes: menG (E6C55_14235, A0A4S4BTW2)
  a 2-demethylmenaquinol + S-adenosyl-L-methionine = a menaquinol + S-adenosyl-L-homocysteine + H(+) [RHEA:42640]

Not placed at a step:
Member: futalosine hydrolase (EC 3.2.2.26). Genes: mqnB (E6C55_30340, A0A4S4BH24)
  futalosine + H2O = dehypoxanthine futalosine + hypoxanthine [RHEA:25904]
Member: aminodeoxyfutalosine synthase (EC 2.5.1.120). Genes: mqnE (E6C55_05840, A0A4S4C493)
  3-[(1-carboxyvinyl)-oxy]benzoate + S-adenosyl-L-methionine + H2O = 6-amino-6-deoxyfutalosine + hydrogencarbonate + L-methionine + H(+) [RHEA:33075]
Member: cyclic dehypoxanthinyl futalosine synthase (EC 1.21.98.1). Genes: mqnC (E6C55_20250, A0A4S4BTF0)
  dehypoxanthine futalosine + S-adenosyl-L-methionine = cyclic dehypoxanthinylfutalosinate + 5'-deoxyadenosine + L-methionine + H(+) [RHEA:33083]
Member: 5,8-dihydroxy-2-naphthoate synthase (EC 4.1.99.29). Genes: mqnD (E6C55_30335, A0A4S4BI07)
  cyclic dehypoxanthinylfutalosinate = 1,4-dihydroxy-6-naphthoate + dihydroxyacetone [RHEA:33087]
Member: chorismate dehydratase (EC 4.2.1.151). Genes: mqnA (E6C55_14250, A0A4S4BTK4)
  chorismate = 3-[(1-carboxyvinyl)-oxy]benzoate + H2O [RHEA:40051]
Other members. Genes: E6C55_21570 (A0A4S4BNU1)

Pathway: menaquinone biosynthesis (quinol/quinone metabolism) in Cohnella fermenti.
